Pyridoxine 5'-phosphate biosynthesis in Polaribacter atrinae

Class: Cofactor biosynthesis. Proteins placed by automatic annotation (unreviewed entries).

Sub-pathway: pyridoxine 5'-phosphate from D-erythrose 4-phosphate
Step 3 of 5: phosphoserine transaminase (EC 2.6.1.52). Genes: serC (LPB303_03410, A0A176TEP9)
  O-phospho-L-serine + 2-oxoglutarate = 3-phosphooxypyruvate + L-glutamate [RHEA:14329]
  4-(phosphooxy)-L-threonine + 2-oxoglutarate = (R)-3-hydroxy-2-oxo-4-phosphooxybutanoate + L-glutamate [RHEA:16573]
Step 5 of 5: pyridoxine 5'-phosphate synthase (EC 2.6.99.2). Genes: pdxJ (LPB303_11640, A0A176TB56)
  3-amino-2-oxopropyl phosphate + 1-deoxy-D-xylulose 5-phosphate = pyridoxine 5'-phosphate + phosphate + 2 H2O + H(+) [RHEA:15265]
